A KEGG organism pathway
Organism: Orbus mooreae (Prokaryotes > Bacteria > other Gammaproteobacteria > Orbus)
Projected from a reference pathway through KEGG orthologs, so not all of it need apply to this organism.

Genes
* nth (RHO11_08715): (GenBank) endonuclease III [K10773; EC 3.2.2.-, 4.2.99.18]
* ung (RHO11_08880): (GenBank) uracil-DNA glycosylase [K03648; EC 3.2.2.27]
* mutY (RHO11_07390): (GenBank) A/G-specific adenine glycosylase [K03575; EC 3.2.2.31]
* mutM (RHO11_07380): (GenBank) bifunctional DNA-formamidopyrimidine glycosylase/DNA-(apurinic or apyrimidinic site) lyase [K10563; EC 3.2.2.23, 4.2.99.18]
* RHO11_13700: DNA-3-methyladenine glycosylase I [K01246; EC 3.2.2.20]
* xthA (RHO11_11785): (GenBank) exodeoxyribonuclease III [K01142; EC 3.1.11.2]
* nfo (RHO11_00900): (GenBank) deoxyribonuclease IV [K01151; EC 3.1.21.2]
* polA (RHO11_08995): (GenBank) DNA polymerase I [K02335; EC 2.7.7.7]
* recJ (RHO11_09605): (GenBank) single-stranded-DNA-specific exonuclease RecJ [K07462; EC 3.1.-.-]
* ligA (RHO11_00390): (GenBank) NAD-dependent DNA ligase LigA [K01972; EC 6.5.1.2]

The pathway described above: Base excision repair - Orbus mooreae
KEGG pathway omo03410
Class: Genetic Information Processing > Replication and repair
